Nitrotoluene degradation in Alteromonas sp. (strain SN2)
Subsystem of Path2Models BMID000000141450, a genome-scale metabolic model of Alteromonas sp. (strain SN2). It holds 3 reactions and 2 genes.
The model assigns no subsystems; reactions are grouped by the KEGG pathway of their KEGG reaction, so a group may be only a fragment of its pathway. Arrows are two-way because the pipeline did not curate directions.

1. R08042 (MNXR17785_i), EC 1.-.-.-
   H2O + 2-hydroxylamino-4,6-dinitrotoluene + 2 NAD(+) <-> 2 H(+) + 2 NADH(2-) + 2,4,6-trinitrotoluene  (intracellular)
   Genes: AMBT_RS01595 [ambt_01595] or AMBT_RS03055 [ambt_03095]
   KEGG R08042

2. R08017 (MNXR17762_i), EC 1.-.-.-
   2 H(+) + 2 NADH(2-) + 2,4,6-trinitrotoluene <-> 4-hydroxylamino-2,6-dinitrotoluene + H2O + 2 NAD(+)  (intracellular)
   Genes: AMBT_RS01595 [ambt_01595] or AMBT_RS03055 [ambt_03095]
   KEGG R08017

3. R08014 (MNXR8970_i), EC 1.-.-.-, 1.7.1.-
   2 H(+) + 2,4,6-trinitrotoluene + 2 NADPH <-> 4-hydroxylamino-2,6-dinitrotoluene + H2O + 2 NADP(+)  (intracellular)
   Genes: AMBT_RS01595 [ambt_01595] or AMBT_RS03055 [ambt_03095]
   KEGG R08014